Folate biosynthesis in Atlantibacter hermannii ATCC 33651

Genome GCF_008064855.1 (Gammaproteobacteria); 7 of 9 orthologous groups present.

- FolE, GTP cyclohydrolase I (COG0302; EC 3.5.4.16): FV157_RS14995 (WP_148052580.1, 222 aa)
- NIF3, GTP cyclohydrolase II (COG0327; EC 3.5.4.16): FV157_RS01730 (WP_043865602.1, 247 aa)
- FolB, Dihydroneopterin aldolase (COG1539; EC 4.1.2.25): FV157_RS11360 (WP_002438162.1, 122 aa), FV157_RS14255 (WP_043864951.1, 120 aa)
- FolK, 7,8-dihydro-6-hydroxymethylpterin-pyrophosphokinase (COG0801; EC 2.7.6.3): FV157_RS11885 (WP_148052320.1, 159 aa)
- FolP, Dihydropteroate synthase (COG0294; EC 2.5.1.15): FV157_RS05405 (WP_148051894.1, 282 aa)
- FolC, Folylpolyglutamate synthase/Dihydrofolate synthase (COG0285; EC 6.3.2.12;EC 6.3.2.17): FV157_RS14200 (WP_002463494.1, 422 aa)
- FolA, Dihydrofolate reductase (COG0262; EC 1.5.1.3): FV157_RS04855 (WP_002434338.1, 159 aa)
Not found in this genome: FolE2 (COG1469), PhoA (COG1785)
